Phenylalanine Metabolism (SMP0424373)

Organism: Cedecea davisae DSM 4568
Category: Metabolite Pathway / Metabolic
Propagated by homology from SMP0000938

Summary
The pathways of the metabolism of phenylalaline begins with the conversion of chorismate to prephenate through a P-protein (chorismate mutase:pheA). Prephenate then interacts with a hydrogen ion through the same previous enzyme resulting in a release of carbon dioxide, water and a phenolpyruvic acid. Three enzymes those enconde by tyrB, aspC and ilvE are involved in catalyzing the third step of these pathways, all three can contribute to the synthesis of phenylalanine: only tyrB and aspC contribute to biosynthesis of tyrosine. Phenolpyruvic acid can also be obtained from a reversivle reaction with ammonia, a reduced acceptor and a D-amino acid dehydrogenase, resulting in a water, an acceptor and a D-phenylalanine, which can be then transported into the periplasmic space by aromatic amino acid exporter. L-phenylalanine also interacts in two reversible reactions, one involved with oxygen through a catalase peroxidase resulting in a carbon dioxide and 2-phenylacetamide. The other reaction involved an interaction with oxygen through a phenylalanine aminotransferase resulting in a oxoglutaric acid and phenylpyruvic acid. L-phenylalanine can be imported into the cytoplasm through an aromatic amino acid:H+ symporter AroP. The compound can also be imported into the periplasmic space through a transporter: L-amino acid efflux transporter.

Proteins
Proline-specific permease proY; T-protein; Aminotransferase; Aminodeoxychorismate lyase; Cytochrome c-type protein; Oxidoreductase

Genes in the diagram
HMPREF0201_03617, HMPREF0201_03315

Compounds and other labels in the diagram
2-Phenylacetamide; Ammonia; Carbon dioxide; Chorismate;  D-phenylalanine; FAD; ferroheme b; Hydrogen Ion; L-Glutamic acid; L-Phenylalanine; Oxoglutaric acid; Oxygen; Phenylpyruvic acid; Prephenate; Protein; Pyridoxal 5'-phosphate; Water